# Taurine and hypotaurine metabolism - Synechococcus elongatus PCC 7942 = FACHB-805
KEGG pathway syf00430
Organism: Synechococcus elongatus PCC 7942 = FACHB-805 (Prokaryotes > Bacteria > Cyanobacteriota > Synechococcus)
Genes are placed on KEGG's reference pathway by orthology. The organism may not use every step.
Class: Metabolism > Metabolism of other amino acids

[Reactions]
Acetyl phosphate <=> Acetate. ATP + Acetate <=> ADP + Acetyl phosphate (R00315, EC 2.7.2.1). Catalysed by acetate kinase: Synpcc7942_2079.
Taurine => 5-L-Glutamyl-taurine. (5-L-Glutamyl)-peptide + Taurine <=> Peptide + 5-L-Glutamyl-taurine (R01687, EC 2.3.2.2). Catalysed by gamma-glutamyltranspeptidase / glutathione hydrolase: Synpcc7942_B2624, Synpcc7942_0185.
L-Alanine <=> Pyruvate. L-Alanine + NAD+ + H2O <=> Pyruvate + Ammonia + NADH + H+ (R00396, EC 1.4.1.1). Catalysed by alanine dehydrogenase: Synpcc7942_1760.
